MapMan bin: Solute transport > primary active transport > V-type ATPase complex > peripheral V1 subcomplex > subunit C
Species: Solanum tuberosum
Database: MapMan bin assignment (Mercator4 v7, UniTato)
Identifier: 24.1.1.2.3
Parent bin: Solute transport > primary active transport > V-type ATPase complex > peripheral V1 subcomplex

Genes assigned to this bin (2):
- Soltu.DM.03G019680
- Soltu.DM.03G019690
